Organism: Hebeloma cylindrosporum. Proteins placed by automatic annotation (unreviewed entries).

Sub-pathway: L-alanine and anthranilate from L-kynurenine
Step 1 of 1: kynureninase (EC 3.7.1.3). Genes: BNA5 (M413DRAFT_438380, A0A0C3CKI6)
  L-kynurenine + H2O = anthranilate + L-alanine + H(+) [RHEA:16813]
  3-hydroxy-L-kynurenine + H2O = 3-hydroxyanthranilate + L-alanine + H(+) [RHEA:25143]

Pathway: L-kynurenine degradation (amino-acid degradation) in Hebeloma cylindrosporum.
